One subsystem of EMBL GEMs Pseudodesulfovibrio piezophilus C1TLV30 type strain C1TLV30, a genome-scale metabolic model of Pseudodesulfovibrio piezophilus C1TLV30 type strain C1TLV30: 22 reactions and 28 genes.
The model file names no subsystems; reactions are grouped by the subsystem or pathway that their identifiers have in BiGG, VMH, KEGG or MetaCyc, so a group may be only a fragment of its pathway.

1. Adenylosuccinate synthase, EC 6.3.4.4
   L-Aspartate + GTP + IMP -> N6-(1,2-Dicarboxyethyl)-AMP + GDP + 2 H+ + Phosphate  (cytosol)
   Genes: WP_015416403.1

2. Adenylsuccinate lyase, EC 4.3.2.2
   N6-(1,2-Dicarboxyethyl)-AMP <-> AMP + Fumarate  (cytosol)
   Genes: WP_015414787.1

3. Adenylosuccinate lyase, EC 4.3.2.2
   (S)-2-[5-Amino-1-(5-phospho-D-ribosyl)imidazole-4-carboxamido]succinate <-> 5-Amino-1-(5-Phospho-D-ribosyl)imidazole-4-carboxamide + Fumarate  (cytosol)
   Genes: WP_015414787.1

4. Phosphoribosylaminoimidazolecarboxamide formyltransferase, EC 2.1.2.3
   10-Formyltetrahydrofolate + 5-Amino-1-(5-Phospho-D-ribosyl)imidazole-4-carboxamide <-> 5-Formamido-1-(5-phospho-D-ribosyl)imidazole-4-carboxamide + 5,6,7,8-Tetrahydrofolate  (cytosol)
   Genes: WP_015416392.1 or WP_015416399.1

5. IMP cyclohydrolase, EC 3.5.4.10
   H2O + IMP <-> 5-Formamido-1-(5-phospho-D-ribosyl)imidazole-4-carboxamide  (cytosol)
   Genes: WP_015416392.1 or WP_015416399.1

6. Phosphoribosylglycinamide formyltransferase, EC 2.1.2.2
   10-Formyltetrahydrofolate + N1-(5-Phospho-D-ribosyl)glycinamide <-> N2-Formyl-N1-(5-phospho-D-ribosyl)glycinamide + H+ + 5,6,7,8-Tetrahydrofolate  (cytosol)
   Genes: WP_015415212.1

7. Phosphoribosylformylglycinamidine synthase, EC 6.3.5.3
   ATP + N2-Formyl-N1-(5-phospho-D-ribosyl)glycinamide + L-Glutamine + H2O -> ADP + 2-(Formamido)-N1-(5-phospho-D-ribosyl)acetamidine + L-Glutamate + H+ + Phosphate  (cytosol)
   Genes: WP_015415193.1 or (WP_015413849.1 and WP_015414949.1)

8. Phosphoribosylaminoimidazole synthase, EC 6.3.3.1
   ATP + 2-(Formamido)-N1-(5-phospho-D-ribosyl)acetamidine -> ADP + 5-amino-1-(5-phospho-D-ribosyl)imidazole + 2 H+ + Phosphate  (cytosol)
   Genes: WP_015414849.1

9. Phosphoribosylaminoimidazole carboxylase, EC 6.3.4.18
   5-amino-1-(5-phospho-D-ribosyl)imidazole + ATP + Bicarbonate -> 5-phosphoribosyl-5-carboxyaminoimidazole + ADP + H+ + Phosphate  (cytosol)
   Genes: WP_015416339.1

10. Phosphoribosylaminoimidazole carboxylase (mutase rxn), EC 5.4.99.18
   5-amino-1-(5-phospho-D-ribosyl)imidazole-4-carboxylate <-> 5-phosphoribosyl-5-carboxyaminoimidazole  (cytosol)
   Genes: WP_015415398.1 or WP_015416339.1

11. Aspartate carbamoyltransferase, EC 2.1.3.2
   L-Aspartate + Carbamoyl phosphate -> N-Carbamoyl-L-aspartate + H+ + Phosphate  (cytosol)
   Genes: WP_015414646.1 or WP_015415262.1

12. Dihydroorotase, EC 3.5.2.3
   (S)-Dihydroorotate + H2O <-> N-Carbamoyl-L-aspartate + H+  (cytosol)
   Genes: WP_015414646.1 or WP_015415263.1

13. CTP synthase (glutamine), EC 6.3.4.2
   ATP + L-Glutamine + H2O + UTP -> ADP + CTP + L-Glutamate + 2 H+ + Phosphate  (cytosol)
   Genes: WP_015413848.1

14. Dihydroorotic acid (menaquinone-8)
   (S)-Dihydroorotate + Menaquinone 8 -> Menaquinol 8 + Orotate  (cytosol)
   Genes: WP_015414182.1 and WP_015414183.1

15. Orotate phosphoribosyltransferase, EC 2.4.2.10
   Orotidine 5'-phosphate + Diphosphate <-> Orotate + 5-Phospho-alpha-D-ribose 1-diphosphate  (cytosol)
   Genes: WP_015414786.1

16. Glutamine phosphoribosyldiphosphate amidotransferase, EC 2.4.2.14
   L-Glutamine + H2O + 5-Phospho-alpha-D-ribose 1-diphosphate -> L-Glutamate + Diphosphate + 5-Phospho-beta-D-ribosylamine  (cytosol)
   Genes: WP_015414189.1 or WP_015414583.1

17. Phosphoribosylglycinamide synthase, EC 6.3.4.13
   ATP + Glycine + 5-Phospho-beta-D-ribosylamine <-> ADP + N1-(5-Phospho-D-ribosyl)glycinamide + H+ + Phosphate  (cytosol)
   Genes: WP_015415397.1

18. IMP dehydrogenase, EC 1.1.1.205
   H2O + IMP + NAD+ -> H+ + NADH + Xanthosine 5'-phosphate  (cytosol)
   Genes: WP_015416479.1 or WP_041720575.1

19. GMP synthase, EC 6.3.5.2
   ATP + Ammonium + Xanthosine 5'-phosphate -> AMP + GMP + 2 H+ + Diphosphate  (cytosol)
   Genes: WP_015415826.1 or WP_015416136.1 or WP_015416480.1

20. GMP synthase, EC 6.3.5.2
   ATP + L-Glutamine + H2O + Xanthosine 5'-phosphate -> AMP + L-Glutamate + GMP + 2 H+ + Diphosphate  (cytosol)
   Genes: WP_015415826.1 or WP_015416136.1 or WP_015416480.1

21. Orotidine-5'-phosphate decarboxylase, EC 4.1.1.23
   H+ + Orotidine 5'-phosphate -> CO2 + UMP  (cytosol)
   Genes: WP_015416519.1

22. Phosphoribosylaminoimidazolesuccinocarboxamide synthase, EC 6.3.2.6
   5-amino-1-(5-phospho-D-ribosyl)imidazole-4-carboxylate + L-Aspartate + ATP -> (S)-2-[5-Amino-1-(5-phospho-D-ribosyl)imidazole-4-carboxamido]succinate + ADP + H+ + Phosphate  (cytosol)
   Genes: WP_015414156.1

Genes: WP_015414787.1, WP_015416403.1, WP_015416392.1, WP_015416399.1, WP_015416339.1, WP_015415398.1, WP_015414646.1, WP_015415262.1, WP_015413848.1, WP_015414182.1, WP_015414183.1, WP_015415263.1, WP_015415212.1, WP_015414189.1, WP_015414583.1, WP_015415826.1, WP_015416136.1, WP_015416480.1, WP_015416479.1, WP_041720575.1, WP_015416519.1, WP_015414786.1, WP_015415397.1, WP_015414849.1, WP_015414156.1, WP_015415193.1, WP_015413849.1, WP_015414949.1

Subsystem: Purine and Pyrimidine Biosynthesis